Organism: Candidatus Eisenbacteria bacterium, genome GCA_020349905.1 (Other_Bacteria); 8 of 12 orthologous groups of one pathway present.

- AtpA, FoF1-type ATP synthase, alpha subunit (COG0056; EC 7.1.2.2): JSW03_10555 (UCF78505.1, 532 aa)
  ATP + H2O + 4 H(+)(in) = ADP + phosphate + 5 H(+)(out)
- AtpD, FoF1-type ATP synthase, beta subunit (COG0055; EC 7.1.2.2): JSW03_10545 (UCF78503.1, 480 aa)
  ATP + H2O + 4 H(+)(in) = ADP + phosphate + 5 H(+)(out)
- AtpG, FoF1-type ATP synthase, gamma subunit (COG0224; EC 7.1.2.2): JSW03_10550 (UCF78504.1, 285 aa)
  ATP + H2O + 4 H(+)(in) = ADP + phosphate + 5 H(+)(out)
- AtpH, FoF1-type ATP synthase, delta subunit (COG0712; EC 7.1.2.2): JSW03_10560 (UCF78506.1, 182 aa)
  ATP + H2O + 4 H(+)(in) = ADP + phosphate + 5 H(+)(out)
- AtpC, FoF1-type ATP synthase, epsilon subunit (COG0355; EC 7.1.2.2): JSW03_10540 (UCF78502.1, 139 aa)
  ATP + H2O + 4 H(+)(in) = ADP + phosphate + 5 H(+)(out)
- AtpB, FoF1-type ATP synthase, membrane subunit a (COG0356; EC 7.1.2.2): JSW03_10575 (UCF79898.1, 265 aa)
  ATP + H2O + 4 H(+)(in) = ADP + phosphate + 5 H(+)(out)
- AtpF, FoF1-type ATP synthase, membrane subunit b or b' (COG0711; EC 7.1.2.2): JSW03_10565 (UCF78507.1, 162 aa)
  ATP + H2O + 4 H(+)(in) = ADP + phosphate + 5 H(+)(out)
- AtpE, FoF1-type ATP synthase, membrane subunit c/Archaeal/vacuolar-type H+-ATPase, subunit K (COG0636; EC 7.1.2.2): JSW03_10570 (UCF78508.1, 77 aa)
  ATP + H2O + 4 H(+)(in) = ADP + phosphate + 5 H(+)(out)
Not found in this genome: AtpI (COG3312), AtpZ (COG5336), Atp1 (COG5756), AtpR (COG5757)

Pathway or system: FoF1-type ATP synthase.
